RNA biosynthesis > transcriptional regulation > AP2/ERF  transcription factor superfamily > transcription factor (ERF)
Brachypodium distachyon, MapMan bin assignment (PLAZA 5.0)

Identifier: 15.5.7.1
Parent bin: RNA biosynthesis > transcriptional regulation > AP2/ERF  transcription factor superfamily

Genes assigned to this bin (49):
Bradi5g24710, LOC100821055, LOC100822735, LOC100823681, LOC100824098, LOC100825554, LOC100825592, LOC100825990, LOC100826710, LOC100827269, LOC100829710, LOC100830240, LOC100830330, LOC100830728, LOC100830736, LOC100831095, LOC100831216, LOC100831470, LOC100831723, LOC100831768, LOC100832404, LOC100832784, LOC100834290, LOC100834335, LOC100834930,
LOC100835711, LOC100837070, LOC100837885, LOC100839826, LOC100840291, LOC100840424, LOC100840520, LOC100840669, LOC100840803, LOC100841205, LOC100842811, LOC100843180, LOC100843310, LOC100843318, LOC100844221, LOC100844374, LOC100844648, LOC100846351, LOC100846903, LOC104581363, LOC104581452, LOC104581879, LOC104584778, LOC112269970
